Phosphatidylcholine biosynthesis in Theobroma cacao

Class: Phospholipid metabolism. Proteins placed by automatic annotation (unreviewed entries).

Member: phosphatidyl-N-methylethanolamine N-methyltransferase (EC 2.1.1.71). Genes: TCM_027450 (A0A061GG87)
  a 1,2-diacyl-sn-glycero-3-phospho-N,N-dimethylethanolamine + S-adenosyl-L-methionine = a 1,2-diacyl-sn-glycero-3-phosphocholine + S-adenosyl-L-homocysteine + H(+) [RHEA:32739]
  a 1,2-diacyl-sn-glycero-3-phospho-N-methylethanolamine + S-adenosyl-L-methionine = a 1,2-diacyl-sn-glycero-3-phospho-N,N-dimethylethanolamine + S-adenosyl-L-homocysteine + H(+) [RHEA:32735]
Other members. Genes: TCM_041804 (A0A061GX29)
